AGORA2 Eggerthella lenta W1BHI6: Beta-alanine metabolism
Organism: Eggerthella lenta W1BHI6
6 reactions and 10 genes.

- 4-Aminobutanal + Water + Nicotinamide adenine dinucleotide -> 4-Aminobutanoate + 2 proton + Nicotinamide adenine dinucleotide - reduced in the cytosol. Aminobutyraldehyde Dehydrogenase (EC 1.2.1.-, 1.2.1.19, 1.2.1.3), encoded by (Eggerthella_lenta_W1BHI6.CDS.2420 or Eggerthella_lenta_W1BHI6.CDS.2420_CDS) or (Eggerthella_lenta_W1BHI6.CDS.1138_CDS or Eggerthella_lenta_W1BHI6.CDS.1138).
- 4-Aminobutanal + Water + Nicotinamide adenine dinucleotide phosphate <-> 4-Aminobutanoate + 2 proton + Nicotinamide adenine dinucleotide phosphate - reduced in the cytosol. 4-Aminobutyraldehyde:nad[c]+ oxidoreductase (EC 1.2.1.3), encoded by Eggerthella_lenta_W1BHI6.CDS.2420 or Eggerthella_lenta_W1BHI6.CDS.2420_CDS.
- L-aspartate + proton -> beta-alanine + Carbon dioxide in the cytosol. Aspartate 1-Decarboxylase (EC 4.1.1.11, 4.1.1.15), encoded by Eggerthella_lenta_W1BHI6.CDS.2955 or Eggerthella_lenta_W1BHI6.CDS.2955_CDS.
- Water + N-Acetyl-beta-alanine <-> Acetate + beta-alanine in the cytosol. N-Acetyl-beta-alanine amidohydrolase, encoded by Eggerthella_lenta_W1BHI6.CDS.1501 or Eggerthella_lenta_W1BHI6.CDS.1501_CDS.
- beta-Alanyl-CoA <-> proton + Ammonium + acryloyl-CoA(4-) in the cytosol. beta-Alanyl-CoA cmmonia-lyase, encoded by Eggerthella_lenta_W1BHI6.CDS.707 or Eggerthella_lenta_W1BHI6.CDS.707_CDS.
- beta-Aminopropion aldehyde + Water + Nicotinamide adenine dinucleotide -> beta-alanine + 2 proton + Nicotinamide adenine dinucleotide - reduced in the cytosol. Beta-Aminopropion Aldehyde:NAD+ Oxidoreductase, encoded by Eggerthella_lenta_W1BHI6.CDS.2420_CDS or Eggerthella_lenta_W1BHI6.CDS.2420.